One carbon pool by folate - Methanoculleus chikugoensis
KEGG pathway mchk00670
Organism: Methanoculleus chikugoensis (Prokaryotes > Archaea > Methanobacteriota > Methanoculleus)
The steps and any description are KEGG's general ones. This genome's genes are matched to them by orthology.
Only part of this genome's gene assignments is listed here.
Class: Metabolism > Metabolism of cofactors and vitamins

C1-unit interconversion, prokaryotes (module M00140, partly present):
Step 1: Tetrahydrofolate <=> 5,10-Methylenetetrahydrofolate. 5,10-Methylenetetrahydrofolate + Glycine + H2O <=> Tetrahydrofolate + L-Serine (R00945, EC 2.1.2.1). Catalysed by glycine hydroxymethyltransferase: glyA (MchiMG62_21360).
Step 2: 5,10-Methylenetetrahydrofolate <=> 5,10-Methenyltetrahydrofolate. 5,10-Methylenetetrahydrofolate + NADP+ <=> 5,10-Methenyltetrahydrofolate + NADPH (R01220, EC 1.5.1.5). Catalysed by methylenetetrahydrofolate dehydrogenase (NADP+) / methenyltetrahydrofolate cyclohydrolase: folD (MchiMG62_21370).
Step 3: 5,10-Methenyltetrahydrofolate <=> 10-Formyltetrahydrofolate. 5,10-Methenyltetrahydrofolate + H2O <=> 10-Formyltetrahydrofolate + H+ (R01655, EC 3.5.4.9). Catalysed by methylenetetrahydrofolate dehydrogenase (NADP+) / methenyltetrahydrofolate cyclohydrolase: folD.
Step 4: 10-Formyltetrahydrofolate <=> Tetrahydrofolate. Reaction R00943.

Methionine degradation (module M00035, partly present):
Step 1: L-Methionine => S-Adenosyl-L-methionine. Orthophosphate + Diphosphate + S-Adenosyl-L-methionine <=> ATP + L-Methionine + H2O (R00177, EC 2.5.1.6). Catalysed by S-adenosylmethionine synthetase: MchiMG62_09690.
Step 2: S-Adenosyl-L-methionine => S-Adenosyl-L-homocysteine. Reaction R04858.
Step 3: S-Adenosyl-L-homocysteine => L-Homocysteine. S-Adenosyl-L-homocysteine + H2O <=> Adenosine + L-Homocysteine (R00192, EC 3.13.2.1). Catalysed by adenosylhomocysteinase: MchiMG62_07770.
Step 4: L-Serine + L-Homocysteine => L-Cystathionine. Reaction R01290.

Further reactions:
  Betaine aldehyde => Betaine. Betaine aldehyde + NAD+ + H2O <=> Betaine + NADH + 2 H+ (R02565, EC 1.2.1.8). Catalysed by betaine-aldehyde dehydrogenase: MchiMG62_13650.
  Betaine aldehyde => Betaine. Betaine aldehyde + NADP+ + H2O <=> Betaine + NADPH + 2 H+ (R02566, EC 1.2.1.8). Catalysed by betaine-aldehyde dehydrogenase: MchiMG62_13650.
  5,10-Methylenetetrahydrofolate <=> Dihydrofolate. dUMP + 5,10-Methylenetetrahydrofolate <=> Dihydrofolate + dTMP (R02101, EC 2.1.1.45). Catalysed by thymidylate synthase: MchiMG62_06720.
  Folinic acid => 5,10-Methenyltetrahydrofolate. ATP + Folinic acid + H+ <=> ADP + Orthophosphate + 5,10-Methenyltetrahydrofolate (R02301, EC 6.3.3.2). Catalysed by 5-formyltetrahydrofolate cyclo-ligase: MchiMG62_17280.
  5,10-Methenyltetrahydrofolate => Tetrahydrofolate. 5'-Phosphoribosylglycinamide + 5,10-Methenyltetrahydrofolate + H2O <=> 5'-Phosphoribosyl-N-formylglycinamide + Tetrahydrofolate (R04326, EC 2.1.2.2). Catalysed by phosphoribosylglycinamide formyltransferase 1: purN (MchiMG62_22870).
  10-Formyltetrahydrofolate <=> Tetrahydrofolate. 10-Formyltetrahydrofolate + 5'-Phosphoribosylglycinamide <=> Tetrahydrofolate + 5'-Phosphoribosyl-N-formylglycinamide (R04325, EC 2.1.2.2). Catalysed by phosphoribosylglycinamide formyltransferase 1: purN.
  10-Formyltetrahydrofolate <=> Tetrahydrofolate. 10-Formyltetrahydrofolate + 1-(5'-Phosphoribosyl)-5-amino-4-imidazolecarboxamide <=> Tetrahydrofolate + 1-(5'-Phosphoribosyl)-5-formamido-4-imidazolecarboxamide (R04560, EC 2.1.2.3). Catalysed by phosphoribosylaminoimidazolecarboxamide formyltransferase / IMP cyclohydrolase: purH (MchiMG62_11990).

Other genes on the map:
  MchiMG62_06140: dihydrolipoamide dehydrogenase [K00382; EC 1.8.1.4]
